A KEGG organism pathway
Organism: Microcebus murinus (gray mouse lemur) (Eukaryotes > Animals > Mammals > Primates)
Projected from a reference pathway through KEGG orthologs, so not all of it need apply to this organism.

## Interactions and regulation (reference wiring, genes placed by orthology)
CD80/CD86 activates CD28.
105869751 [MHC2] group (105869751 [MHC2], 105869752 [MHC2], 105869753 [MHC2], 105872012 [MHC2], 105876782 [MHC2], 105876793 [MHC2], 105886004 [MHC2], 105886005 [MHC2], 105886009 [MHC2], 105886010 [MHC2], 105886015 [MHC2], 105886026 [MHC2], 105886027 [MHC2]) activates 105864623 [TRAV].
FASLG activates FAS.
105855949 [MHC1] group (105855949 [MHC1], 105855951 [MHC1], 105858107 [MHC1], 105870762 [MHC1], 105870764 [MHC1], 105870765 [MHC1], 105870766 [MHC1], 105870767 [MHC1]) activates 105864623 [TRAV].
CD40LG activates CD40.
105862892 [IGH]/105883149 [IGH] activates TSHR.
CD86 activates CD28.
105862892 [IGH]/105883149 [IGH] inhibits TSHR.

## Genes
TPO (105870505): thyroid peroxidase [K00431; EC 1.11.1.8]
105864427: granzyme B-like [K01353; EC 3.4.21.79]
105864431: granzyme B-like [K01353; EC 3.4.21.79]
105864432: granzyme B-like [K01353; EC 3.4.21.79]
105864434: granzyme B-like [K01353; EC 3.4.21.79]
105864436: granzyme B-like [K01353; EC 3.4.21.79]
105864583: granzyme B-like [K01353; EC 3.4.21.79]
CD40 (105859308): tumor necrosis factor receptor superfamily member 5 isoform X1 [K03160]
CD40LG (105866775): CD40 ligand [K03161]
TSHR (105867868): thyrotropin receptor isoform X1 [K04249]
FASLG (105871667): tumor necrosis factor ligand superfamily member 6 [K04389]
FAS (105871657): tumor necrosis factor receptor superfamily member 6 [K04390]
TSHB (105878705): thyrotropin subunit beta [K05251]
CD80 (105879923): T-lymphocyte activation antigen CD80 [K05412]
CD86 (105879895): T-lymphocyte activation antigen CD86 isoform X1 [K05413]
105874211: interferon alpha-10-like [K05414]
105874212: interferon alpha-10-like [K05414]
105874214: interferon alpha-4-like [K05414]
105874217: interferon alpha-10-like [K05414]
IL5 (105869951): interleukin-5 [K05428]
IL2 (105882081): interleukin-2 [K05429]
IL4 (105869954): interleukin-4 [K05430]
IL10 (105869019): interleukin-10 [K05443]
CD28 (105856925): T-cell-specific surface glycoprotein CD28 [K06470]
CTLA4 (105856924): cytotoxic T-lymphocyte-associated protein 4 [K06538]
105855949: MHC class I antigen [K06751]
105855951: MHC class I antigen [K06751]
105858107: MHC class I antigen [K06751]
105870762: MHC class I antigen [K06751]
105870764: MHC class I antigen [K06751]
105870765: MHC class I antigen [K06751]
105870766: MHC class I antigen [K06751]
105870767: MHC class I antigen [K06751]
105869751: MHC class II antigen [K06752]
105869752: MHC class II antigen [K06752]
105869753: MHC class II antigen [K06752]
105872012: MHC class II antigen [K06752]
105876782: MHC class II antigen [K06752]
105876793: MHC class II antigen [K06752]
105886004: MHC class II antigen [K06752]
105886005: MHC class II antigen [K06752]
105886009: MHC class II antigen [K06752]
105886010: MHC class II antigen [K06752]
105886015: MHC class II antigen [K06752]
105886026: MHC class II antigen [K06752]
105886027: MHC class II antigen [K06752]
105862892: uncharacterized protein LOC105862892 [K06856]
105883149: uncharacterized protein LOC105883149 [K06856]
PRF1 (105870191): perforin-1 [K07818]
CGA (105863640): glycoprotein hormones alpha chain [K08522]
105864623: T cell receptor alpha chain V region [K10784]
TG (105882772): thyroglobulin [K10809]

The pathway described above: Autoimmune thyroid disease - Microcebus murinus (gray mouse lemur)
KEGG pathway mmur05320
Class: Human Diseases > Immune disease

The classification of autoimmune throid disease (AITD) includes Hashimoto's thyroiditis (HT) or chronic autoimmune thyroiditis and its variants, Graves' disease (GD) and autoimmune atrophic thyroiditis or primary myxedema. HT is characterized by the presence of goitre, thyroid autoantibodies against thyroid peroxidase (TPO) and thyroglobulin (Tg) in serum and varying degrees of thyroid dysfunction. During HT, self-reactive CD4+ T lymphocytes (Th) recruit B cells and CD8+ T cells (CTL) into the thyroid. Disease progression leads to the death of thyroid cells and hypothyroidism. Both autoantibodies and thyroid-specific cytotoxic T lymphocytes (CTLs) have been proposed to be responsible for autoimmune thyrocyte depletion. In GD, the TSH-R is the most important autoantigen. Antibodies directed against it mimic the effects of the hormone on thyroid cells, TSH, stimulating autonomous production of thyroxine and triiodothyronine and causing hyperthyroidism. The presence of TSH-R-blocking antibodies that bind the TSH receptor in a similar fashion to the antibodies in patients with Grave's disease but that block rather than activate the receptor explains some cases of atrophic hypothyroidism.
